71388.4 (emmamglass/ProbioticsAndWomensHealth): Porphyrin and chlorophyll metabolism
Organism: Vibrio halioticoli
39 reactions and 49 genes.
The model file names no subsystems; reactions are grouped by the subsystem or pathway that their identifiers have in BiGG, VMH, KEGG or MetaCyc, so a group may be only a fragment of its pathway.
Gene identifiers with a prefix, such as bpsa:BBU_1201, appear to be sequence matches in KEGG and can belong to other species.

reaction | equation | compartment | EC | gene rule | PMID
rxn38087_c: CobT | Nicotinate ribonucleotide + Dimethylbenzimidazole ⇌ Niacin + alpha-Ribazole 5'-phosphate + H+ | cytosol | 2.4.2.21 | bpsa:BBU_1201 or smai:EXU30_15165 | -
rxn03150_c: alpha-ribazole 5-phosphate phosphatase | H2O + alpha-Ribazole 5'-phosphate → alpha-Ribazole + Phosphate | cytosol | 3.1.3.73 | smai:EXU30_15150 | -
rxn19322_c: Cobs | alpha-Ribazole + Adenosylcobinamide-GDP ⇌ Calomide + H+ + GMP | cytosol | 2.7.8.26 | smai:EXU30_15170 | -
rxn08194_c: Atp:Cob(I)Alamin Co-Beta-Adenosyltransferase | Cbl + ATP ⇌ Calomide + Triphosphate | cytosol | 2.5.1.17 | vbr:A6E01_06820 or vbr:A6E01_08740 | -
rxn05029_c: ATP:cobinamide Cobeta-adenosyltransferase | Cobinamide + ATP ⇌ Adenosyl cobinamide + Triphosphate | cytosol | 2.5.1.17 | vbr:A6E01_06820 or vbr:A6E01_08740 | -
rxn03535_c: ATP:cob(I)yrinic acid-a,c-diamide Cobeta-adenosyltransferase | Cob(I)yrinate diamide + ATP ⇌ Adenosyl cobyrinate diamide + Triphosphate | cytosol | 2.5.1.17 | vbr:A6E01_06820 or vbr:A6E01_08740 | -
rxn03540_c: adenosylcobyric acid synthase (glutamine-hydrolysing) | 4 H2O + 4 ATP + 4 L-Glutamine + Adenosyl cobyrinate diamide ⇌ Adenosylcobyric acid + 4 ADP + 4 Phosphate + 4 L-Glutamate + 4 H+ | cytosol | 6.3.5.10 | spol:FH971_15650 | -
rxn24142_c: Adenosylcobinamide-Phosphate Synthase | (R)-1-Aminopropan-2-yl phosphate + Adenosylcobyric acid + ATP ⇌ Adenosyl cobinamide phosphate + ADP + Phosphate + H+ | cytosol | 6.3.1.10 | thv:ADU37_CDS17790 | -
rxn04413_c: rxn04413 | GTP + Adenosyl cobinamide ⇌ GDP + H+ + Adenosyl cobinamide phosphate | cytosol | 2.7.1.156 | smai:EXU30_15175 | -
rxn03537_c: Adenosyl cobinamide phosphate guanyltransferase | GTP + Adenosyl cobinamide phosphate ⇌ Adenosylcobinamide-GDP + PPi | cytosol | 2.7.7.62 | smai:EXU30_15175 | -
rxn03536_c: Adenosyl cobinamide kinase | Adenosyl cobinamide + ATP ⇌ Adenosyl cobinamide phosphate + ADP + H+ | cytosol | 2.7.1.156 | smai:EXU30_15175 | -
rxn05054_c: adenosylcobyric acid:(R)-1-aminopropan-2-ol ligase (ADP-forming) | 1-Aminopropan-2-ol + ATP + Adenosylcobyric acid ⇌ ADP + Phosphate + H+ + Adenosyl cobinamide | cytosol | 6.3.1.10 | thv:ADU37_CDS17790 | -
rxn35415_c: RXN-10642 | UroporphyrinogenI + 4 H+ → CoproporphyrinogenI + 4 CO2 | cytosol | 4.1.1.37 | vbr:A6E01_12390 | -
rxn00072_c: NADH:cob(III)alamine oxidoreductase | 2 Vitamin B12r + 2 H2O + NAD + H+ ⇌ 2 Aquacobalamin + NADH | cytosol | 1.16.1.3 | vbr:A6E01_12780 | -
rxn38136_c: (S)-4-Amino-5-oxopentanoate 4,5-aminomutase | L-Glutamate1-semialdehyde ⇌ 5-Aminolevulinate | cytosol | 5.4.3.8 | vbr:A6E01_10425 or nah:F5544_17110 | -
rxn28081_c: 5-Aminolevulinate hydro-lyase(adding 5-aminolevulinate and | 2 5-Aminolevulinate → 2 H2O + H+ + Porphobilinogen | cytosol | 4.2.1.24 | brad:BF49_6537 or vbr:A6E01_00600 | -
rxn30743_c: (4-[2-carboxyethyl]-3-[carboxymethyl]pyrrol-2-yl)methyltransferase (hydrolysing) | 4 Porphobilinogen + H2O → Hydroxymethylbilane + 4 NH3 | cytosol | 2.5.1.61, 4.3.1.8 | vbr:A6E01_00330 | -
rxn31104_c: Hydroxymethylbilane hydro-lyase(cyclizing) | Hydroxymethylbilane ⇌ H2O + UroporphyrinogenIII | cytosol | 4.2.1.75 | vbr:A6E01_00325 | -
rxn27432_c: Uroporphyrinogen Iii Decarboxylase | UroporphyrinogenIII + 4 H+ → CoproporphyrinogenIII + 4 CO2 | cytosol | 4.1.1.37 | vbr:A6E01_12390 | -
rxn32318_c: Coproporphyrinogen-Iii:S-Adenosyl-L-Methionine Oxidoreductase(Decarboxylating) | 2 S-Adenosyl-L-methionine + CoproporphyrinogenIII ⇌ 2 L-Methionine + ProtoporphyrinogenIX + 2 5'-Deoxyadenosine + 2 CO2 | cytosol | 1.3.98.3, 1.3.99.22 | tro:trd_1436 or vbr:A6E01_00645 or sti:Sthe_2394 or leq:BCB68_02415 | -
rxn16331_c: protoporphyrinogen IX:menaquinone oxidoreductase | ProtoporphyrinogenIX + 3 mql7 ⇌ Protoporphyrin + 3 Menaquinol | cytosol | 1.3.5.3 | vbr:A6E01_12960 | -
rxn38539_c: Magnesium-protoporphyrin IX chelatase | Mg + Protoporphyrin + H2O + ATP ⇌ Phosphate + Mg-protoporphyrin IX + ADP + 3 H+ | cytosol | 6.6.1.1 | pns:A9D12_01245 or slp:Slip_2058 or mka:MK0192 | -
rxn38512_c: Magnesium Protoporphyrin Ix Methyltransferase | S-Adenosyl-L-methionine + H+ + Mg-protoporphyrin IX ⇌ Mg-Protoporphyrin IX 13-monomethyl ester + S-Adenosyl-homocysteine | cytosol | 2.1.1.11 | hmo:HM1_0689 | -
rxn35413_c: Uroporphyrinogen Methyltransferase | 2 S-Adenosyl-L-methionine + UroporphyrinogenIII ⇌ Precorrin 2 + 2 S-Adenosyl-homocysteine + H+ | cytosol | 2.1.1.107 | vbr:A6E01_00320 or fmy:HO273_02705 or vbr:A6E01_15510 or vbr:A6E01_13820 or vbr:A6E01_01420 | -
rxn03491_c: S-Adenosyl-L-Methionine:1-Precorrin-6Y C5,15-Methyltransferase (C-12-Decarboxylating) | Precorrin 6B + 2 S-Adenosyl-L-methionine ⇌ Precorrin 8 + CO2 + 2 S-Adenosyl-homocysteine + 2 H+ | cytosol | 2.1.1.132 | nmv:NITMOv2_1596 | -
rxn03534_c: Precorrin 5 <=> Precorrin 6X | Precorrin 5 + H2O + S-Adenosyl-L-methionine ⇌ Precorrin 6A + S-Adenosyl-homocysteine + Acetate + 2 H+ | cytosol | 2.1.1.152 | mbry:B1812_16085 or ica:Intca_0163 | -
rxn07587_c: S-Adenosyl-L-Methionine:Cobalt-Precorrin-5B (C1)-Methyltransferase | Cobalt-precorrin 5B + S-Adenosyl-L-methionine ⇌ Cobalt-precorrin 6 + S-Adenosyl-homocysteine + H+ | cytosol | 2.1.1.195 | fpra:CG447_11805 or pth:PTH_0951 or fpa:FPR_29210 | -
rxn02774_c: S-Adenosyl-L-methionine:uroporphyrin-III C-methyltransferase | NAD + Precorrin 2 ⇌ Sirohydrochlorin + NADH + 2 H+ | cytosol | 1.3.1.76 | fmy:HO273_02705 or vbr:A6E01_06715 | -
rxn28987_c: Sirohydrochlorin Ferrochelatase | Sirohydrochlorin + Fe2+ ⇌ Siroheme + 2 H+ | cytosol | 4.99.1.4 | fmy:HO273_02705 or vbr:A6E01_06715 | -
rxn37661_c: Anaerobic Cobalt Chelatase | Co2+ + Sirohydrochlorin ⇌ Cobalt-precorrin 2 + 2 H+ | cytosol | 4.99.1.3 | kal:KALB_1452 | -
rxn30378_c: FCLT | Protoporphyrin + Fe2+ ⇌ Heme + 2 H+ | cytosol | 4.99.1.1 | vbr:A6E01_09365 | -
rxn38143_c: Heme O Biosynthesis | Heme + H2O + Farnesyldiphosphate ⇌ hemeO + PPi + H+ | cytosol | 2.5.1.- | vbr:A6E01_13365 | -
rxn25989_c: Coproporphyrinogen Iii Oxidase | O2 + 2 H+ + CoproporphyrinogenIII → 2 H2O + 2 CO2 + ProtoporphyrinogenIX | cytosol | 1.3.3.3 | oll:CW732_03635 or vbr:A6E01_00255 | -
rxn10476_c: Hydrogenobyrinic-Acid-A,C-Diamide:Cobalt Cobalt-Ligase (Adp-Forming) | Co2+ + Hydrogenobyrinate diamide + H2O + ATP ⇌ Cob(II)yrinate diamide + ADP + Phosphate + 5 H+ | cytosol | 6.6.1.2 | tvi:Thivi_0579 or hhk:HH1059_14320 | -
rxn31826_c: Ferroxidase, Iron Ii:Oxygen Oxidoreductase | 4 Fe2+ + O2 + 4 H+ ⇌ 4 fe3 + 2 H2O | cytosol | 1.16.3.1 | mag:amb3037 or mik:FOE78_15645 | -
rxn15923_c: 3-vinylbacteriochlorophyllide-a:ferredoxin oxidoreductase | Chlorophyllide + 2 H+ + Reducedferredoxin ⇌ 2-deacetyl-2-vinyl bacteriochlorophyllide a + Oxidizedferredoxin | cytosol | - | lim:L103DPR2_00972 | -
rxn15930_c: 3-hydroxyethylbacteriochlorophyllide-a:ferredoxin oxidoreductase | 2-devinyl-2-hydroxyethylchlorophyllide a + 2 H+ + Reducedferredoxin ⇌ 3-Hydroxyethylbacteriochlorophyllide a + Oxidizedferredoxin | cytosol | - | lim:L103DPR2_00972 | -
rxn28309_c: RXN-5285 | Divinylprotochlorophyllide + NADPH + H+ ⇌ Divinyl chlorophyllide a + NADP | cytosol | 1.3.1.33 | sync:CB0101_07640 | -
rxn02716_c: Chlorophyllide-a:NADP+ 7,8-oxidoreductase | Chlorophyllide + NADP ⇌ Protochlorophyllide + NADPH + H+ | cytosol | 1.3.1.33 | sync:CB0101_07640 | -